Vibrio cholerae RFB05
=====================

Carbohydrate-active enzymes of this genome, by CAZy family (locus or protein name [GenBank protein]).
Taxonomy ID: 666
Lineage: cellular organisms; Bacteria; Pseudomonadati; Pseudomonadota; Gammaproteobacteria; Vibrionales; Vibrionaceae; Vibrio
Glycoside Hydrolases (GH) in 38 proteins; GlycosylTransferases (GT) in 33 proteins; Polysaccharide Lyases (PL) in 2 proteins; Carbohydrate Esterases (CE) in 5 proteins; Auxiliary Activitys (AA) in 2 proteins; Carbohydrate-Binding Modules (CBM) in 18 proteins

GH1
  F0315_12035 [QEO45965.1]
GH2
  F0315_08150 [QEO45267.1]
GH3
  F0315_06240 [QEO44912.1]
  F0315_01705 (NagZ) [QEO44127.1]
GH4
  F0315_13165 [QEO46182.1]
GH9
  F0315_02080 [QEO44198.1]
GH13
  F0315_00595 (TreC) [QEO43921.1]
  F0315_19920 [QEO47454.1]
GH18
  F0315_16020 [QEO46719.1]
GH18+CBM5
  F0315_18440 [QEO47180.1]
GH20
  F0315_02090 [QEO44200.1]
  F0315_08685 [QEO45371.1]
GH23
  F0315_00790 (MltF) [QEO43960.1]
  F0315_01670 (SltY) [QEO44120.1]
  F0315_02990 (MltC) [QEO44363.1]
GH23+CBM50+CBM50+CBM50
  F0315_08600 [QEO45355.1]
GH32
  F0315_16640 [QEO46838.1]
GH36
  F0315_11365 [QEO45853.1]
GH73
  F0315_08810 (FlgJ) [QEO45394.1]
GH77
  F0315_18500 (MalQ) [QEO47192.1]
GH88
  F0315_20120 [QEO47607.1]
GH94
  F0315_02095 [QEO44201.1]
GH102
  F0315_08250 (MltA) [QEO45286.1]
GH103
  F0315_10110 [QEO45623.1]
GH108
  F0315_19540 [QEO47393.1]
GH112
  F0315_20125 (GnpA) [QEO47491.1]
GH154
  F0315_20155 [QEO47497.1]
GH186
  F0315_13145 [QEO46178.1]
GHnc
  F0315_17375 [QEO46976.1]
  F0315_12575 [QEO46071.1]
  F0315_09805 (MltG) [QEO45564.1]
  F0315_00385 [QEO43884.1]
GT1
  F0315_07370 [QEO45122.1]
GT2
  F0315_04385 [QEO44592.1]
  F0315_04400 [QEO44595.1]
  F0315_04185 [QEO44555.1]
  F0315_13150 (MdoH) [QEO46179.1]
  F0315_04345 [QEO44586.1]
  F0315_04275 [QEO44572.1]
GT2+GT4
  F0315_04295 [QEO44576.1]
GT4
  F0315_04165 [QEO44551.1]
  F0315_04180 [QEO44554.1]
  F0315_04170 [QEO44552.1]
  F0315_04290 [QEO44575.1]
  F0315_00520 [QEO43910.1]
  F0315_04160 [QEO44550.1]
  F0315_00495 [QEO43905.1]
GT4+CE4
  F0315_04350 [QEO44587.1]
GT5
  F0315_11170 (GlgA) [QEO45816.1]
GT9
  F0315_04355 (WaaF) [QEO44588.1]
  F0315_04395 [QEO44594.1]
  F0315_04405 [QEO44596.1]
GT19
  F0315_08560 (LpxB) [QEO45347.1]
GT26
  F0315_00485 [QEO43903.1]
GT28
  F0315_07795 (MurG) [QEO45203.1]
GT30
  F0315_04365 [QEO44590.1]
GT32
  F0315_04360 [QEO44589.1]
GT35
  F0315_18505 (GlgP) [QEO47193.1]
GT51
  F0315_06605 [QEO44982.1]
  F0315_02150 (MrcB) [QEO44212.1]
GT119
  F0315_07790 (FtsW) [QEO45202.1]
  F0315_00380 (MrdB) [QEO43883.1]
GT121
  F0315_04340 [QEO44585.1]
GTnc
  F0315_04285 [QEO44574.1]
PL8+CBM96
  F0315_20130 [QEO47492.1]
PLnc
  F0315_00475 [QEO43901.1]
CE4+CBM12+CBM12
  F0315_13185 (CoD) [QEO46186.1]
CE9
  F0315_00160 (NagA) [QEO43841.1]
  F0315_14250 (NagA) [QEO46524.1]
CE11
  F0315_07820 (LpxC) [QEO45208.1]
AA10+CBM5
  F0315_17675 [QEO47031.1]
AA10+CBM73
  F0315_17310 (GbpA) [QEO46963.1]
CBM5+CBM73+GH18
  F0315_10130 [QEO45627.1]
CBM5+GH18
  F0315_16835 [QEO46874.1]
CBM5+GH19
  F0315_01320 [QEO44056.1]
CBM41+CBM41+CBM48+GH13
  F0315_06310 (PulA) [QEO44925.1]
CBM48+GH13
  F0315_18010 (GlgX) [QEO47095.1]
  F0315_18495 (GlgB) [QEO47191.1]
CBM50
  F0315_05195 [QEO44730.1]
  F0315_18215 [QEO47136.1]
  F0315_02490 (NlpD) [QEO44271.1]
CBM50+CBM50+CBM50
  F0315_03690 [QEO44476.1]